Asparagine biosynthesis in Kineothrix MB12-C1

Genome GCF_030863805.1 (Clostridia); 2 of 2 orthologous groups present.

- AsnA, Asparagine synthetase A (COG2502; EC 6.3.1.1): RBB56_RS13665 (WP_306719527.1, 336 aa)
- AsnB, Asparagine synthetase B (glutamine-hydrolyzing) (COG0367; EC 6.3.5.4): RBB56_RS06450 (WP_306721561.1, 616 aa), RBB56_RS12390 (WP_306719268.1, 640 aa), RBB56_RS12405 (WP_306719271.1, 647 aa)
